A KEGG organism pathway
Organism: Bombus vosnesenskii (yellow-faced bumblebee) (Eukaryotes > Animals > Insects > Hymenoptera)
Derived from the reference map by orthology, which does not show that the pathway is active here.

Genes
- ldd (117236721): ATP-binding cassette sub-family A member 13 [K05641]
- 117230341: phospholipid-transporting ATPase ABCA1-like [K05643]
- 117235863: ATP-binding cassette sub-family A member 5-like isoform X1 [K05648]
- 117243622: mitochondrial potassium channel ATP-binding subunit [K05655]
- 117231410: ATP-binding cassette sub-family B member 10, mitochondrial [K05657]
- Mdr49 (117236934): multidrug resistance protein homolog 49 isoform X1 [K05658; EC 7.6.2.2]
- Hmt-1 (117243096): ATP-binding cassette sub-family B member 6, mitochondrial [K05661]
- ABCB7 (117243473): ATP-binding cassette sub-family B member 7, mitochondrial isoform X1 [K05662]
- MRP (117231981): multidrug resistance-associated protein 1 isoform X1 [K05665; EC 7.6.2.3]
- 117230508: multidrug resistance-associated protein 4-like isoform X1 [K05673]
- 117231312: multidrug resistance-associated protein 4-like [K05673]
- 117231313: multidrug resistance-associated protein 4-like isoform X1 [K05673]
- 117233474: probable multidrug resistance-associated protein lethal(2)03659 isoform X1 [K05673]
- 117237374: probable multidrug resistance-associated protein lethal(2)03659 isoform X1 [K05673]
- 117231969: multidrug resistance-associated protein 7 [K05674]
- ABCD (117234913): ATP-binding cassette sub-family D member isoform X1 [K05676; EC 7.6.2.4]
- Pmp70 (117242307): ATP-binding cassette sub-family D member 3 [K05677; EC 7.6.2.4]
- 117231360: ATP-binding cassette sub-family G member 4-like [K05679]
- 117233742: ATP-binding cassette sub-family G member 1 [K05679]
- 117233864: ATP-binding cassette sub-family G member 1-like isoform X1 [K05679]
- Atet (117240588): ATP-binding cassette sub-family G member 4-like isoform X1 [K05679]
- 117240590: ATP-binding cassette sub-family G member 1 isoform X1 [K05679]
- 117240592: ATP-binding cassette sub-family G member 1-like isoform X1 [K05679]
- 117233863: ATP-binding cassette sub-family G member 4-like isoform X1 [K05680]
- 117233865: ATP-binding cassette sub-family G member 4-like isoform X1 [K05680]
- E23 (117235878): ABC transporter G family member 22 [K05681]
- 117242593: ATP-binding cassette sub-family G member 5 isoform X1 [K05683]
- 117242590: ATP-binding cassette sub-family G member 5 isoform X1 [K05684]

This pathway is ABC transporters - Bombus vosnesenskii (yellow-faced bumblebee).
KEGG pathway bvk02010
Class: Environmental Information Processing > Membrane transport
